AGORA2 Silanimonas lenta DSM 16282: Unassigned
Organism: Silanimonas lenta DSM 16282
4 reactions and 3 genes.

reaction | equation | compartment | EC | gene rule | PMID
r0318i: Propanoate:CoA ligase (AMP-forming) irreversible | ATP + H+ + Propionate => Propinol adenylate + Diphosphate | cytosol | - | g.207277.CDS.760 | -
r0220: Propinol Adenylate:Coa Ligase (AMP-Forming) Ec:6.2.1.17 Ec:6.2.1.1 | Propinol adenylate + CoA <=> AMP + H+ + Propanoyl-CoA | cytosol | 6.2.1.17 | g.207277.CDS.760 | -
r0422: Isocitrate:NADP+ Oxidoreductase (Decarboxylating) Ec:1.1.1.42 | Isocitrate + NADP+ <=> oxalatosuccinate(3-) + H+ + NADPH | cytosol | 1.1.1.42 | g.207277.CDS.1271 or g.207277.CDS.545 | -
r0082: Oxalosuccinate:NADP+ Oxidoreductase (Decarboxylating) Ec:1.1.1.42 | oxalatosuccinate(3-) + H+ => 2-Oxoglutarate + CO2 | cytosol | 1.1.1.42 | g.207277.CDS.545 or g.207277.CDS.1271 | -